Carbohydrate-active enzymes of one genome, by CAZy family (locus or protein name [GenBank protein]).
Glycoside Hydrolases (GH) in 7 proteins; GlycosylTransferases (GT) in 22 proteins; Carbohydrate Esterases (CE) in 1 proteins; Carbohydrate-Binding Modules (CBM) in 5 proteins

GH3 (1): KSH_02785 [ATQ84817.1]
GH23 (3): KSH_03320 [ATQ84917.1]; KSH_07960 [ATQ85737.1]; KSH_07985 [ATQ85742.1]
GH23+CBM50+CBM50+CBM50+CBM50+CBM50+CBM50 (1): KSH_05055 [ATQ85225.1]
GH103 (2): KSH_00435 [ATQ84409.1]; KSH_04740 [ATQ85165.1]
GT2 (3): KSH_03840 [ATQ85003.1]; KSH_07460 [ATQ85647.1]; KSH_00800 [ATQ84477.1]
GT4 (5): KSH_04235 [ATQ86031.1]; KSH_05860 [ATQ85372.1]; KSH_04100 [ATQ86029.1]; KSH_05850 [ATQ85370.1]; KSH_04225 [ATQ85072.1]
GT19 (1): KSH_04780 (LpxB) [ATQ85173.1]
GT20 (1): KSH_03860 [ATQ85007.1]
GT25 (1): KSH_04230 [ATQ85073.1]
GT28 (1): KSH_01625 (MurG) [ATQ84615.1]
GT30 (1): KSH_03540 [ATQ84954.1]
GT51 (3): KSH_01940 (MtgA) [ATQ85998.1]; KSH_02695 [ATQ84804.1]; KSH_04305 (MrcB) [ATQ86034.1]
GT52 (1): KSH_07470 [ATQ85649.1]
GT73 (1): KSH_04240 [ATQ85074.1]
GT119 (2): KSH_04015 [ATQ85035.1]; KSH_00170 (FtsW) [ATQ85968.1]
GTnc (2): KSH_07465 [ATQ85648.1]; KSH_07485 (PseG) [ATQ85652.1]
CE11 (1): KSH_01655 (fragment) [ATQ84620.1]
CBM50 (4): KSH_06210 [ATQ85432.1]; KSH_06995 [ATQ85568.1]; KSH_02635 [ATQ84793.1]; KSH_00085 [ATQ84351.1]

The entry described above is Faucicola osloensis KSH.